Gluconeogenesis in Bipolaris sorokiniana ND90Pr

Class: Carbohydrate biosynthesis. Proteins placed by automatic annotation (unreviewed entries).

Member: triose-phosphate isomerase (EC 5.3.1.1). Genes: COCSADRAFT_36280 (M2SC89), COCSADRAFT_36084 (M2T661)
  D-glyceraldehyde 3-phosphate = dihydroxyacetone phosphate [RHEA:18585]
Member: phosphoenolpyruvate carboxykinase (ATP) (EC 4.1.1.49). Genes: COCSADRAFT_79334 (M2SM84)
  oxaloacetate + ATP = phosphoenolpyruvate + ADP + CO2 [RHEA:18617]
Member: pyruvate carboxylase (EC 6.4.1.1). Genes: COCSADRAFT_38783 (M2SHW6)
  hydrogencarbonate + pyruvate + ATP = oxaloacetate + ADP + phosphate + H(+) [RHEA:20844]
